A KEGG organism pathway
Organism: Amycolatopsis orientalis (Prokaryotes > Bacteria > Actinomycetota > Amycolatopsis)
Projected from a reference pathway through KEGG orthologs, so not all of it need apply to this organism.

[Reaction sequence 1 (genes listed for only part of it)]
1) Sulfur-carrier protein => Adenylyl-[sulfur-carrier protein]. Reaction R07459. No gene is listed for this step.
2) Adenylyl-[sulfur-carrier protein] => Thiocarboxy-[sulfur-carrier protein]. Reaction R07461. No gene is listed for this step.
3) New starting compound: Glycine => Iminoglycine. Glycine + Oxygen <=> Iminoglycine + Hydrogen peroxide (R07463, EC 1.4.3.19). Catalysed by glycine oxidase: SD37_03650.
4) 1-Deoxy-D-xylulose 5-phosphate + Iminoglycine + Thiocarboxy-[sulfur-carrier protein] => 2-[(2R,5Z)-2-Carboxy-4-methylthiazol-5(2H)-ylidene]ethyl phosphate. 1-Deoxy-D-xylulose 5-phosphate + Iminoglycine + Thiocarboxy-[sulfur-carrier protein] <=> 2-[(2R,5Z)-2-Carboxy-4-methylthiazol-5(2H)-ylidene]ethyl phosphate + Sulfur-carrier protein + 2 H2O (R10247, EC 2.8.1.10). Catalysed by thiazole synthase: thiG (SD37_03660).
5) 2-[(2R,5Z)-2-Carboxy-4-methylthiazol-5(2H)-ylidene]ethyl phosphate => 2-(2-Carboxy-4-methylthiazol-5-yl)ethyl phosphate. Reaction R09977. No gene is listed for this step.
6) New starting compound: Aminoimidazole ribotide => 4-Amino-2-methyl-5-(phosphooxymethyl)pyrimidine. Aminoimidazole ribotide + S-Adenosyl-L-methionine <=> 4-Amino-2-methyl-5-(phosphooxymethyl)pyrimidine + 5'-Deoxyadenosine + L-Methionine + Formate + CO (R03472, EC 4.1.99.17). Catalysed by phosphomethylpyrimidine synthase: SD37_03690.
7) 4-Amino-2-methyl-5-(phosphooxymethyl)pyrimidine => 4-Amino-5-hydroxymethyl-2-methylpyrimidine diphosphate. ATP + 4-Amino-2-methyl-5-(phosphooxymethyl)pyrimidine <=> ADP + 4-Amino-5-hydroxymethyl-2-methylpyrimidine diphosphate (R04509, EC 2.7.4.7). Catalysed by hydroxymethylpyrimidine/phosphomethylpyrimidine kinase: SD37_03675, SD37_03685.
8) 4-Amino-5-hydroxymethyl-2-methylpyrimidine diphosphate + 2-(2-Carboxy-4-methylthiazol-5-yl)ethyl phosphate => Thiamin monophosphate. 4-Amino-5-hydroxymethyl-2-methylpyrimidine diphosphate + 2-(2-Carboxy-4-methylthiazol-5-yl)ethyl phosphate <=> Thiamin monophosphate + Diphosphate + CO2 (R10712, EC 2.5.1.3). Catalysed by thiamine-phosphate pyrophosphorylase: SD37_03645.
9) Thiamin monophosphate => Thiamin diphosphate. ATP + Thiamin monophosphate <=> ADP + Thiamin diphosphate (R00617, EC 2.7.4.16). Catalysed by thiamine-monophosphate kinase: SD37_21905, SD37_30020.

[Reaction sequence 2 (genes listed for only part of it)]
1) 5-(2-Hydroxyethyl)-4-methylthiazole => 4-Methyl-5-(2-phosphooxyethyl)thiazole. Reaction R04448. No gene is listed for this step.
2) New starting compound: 4-Amino-5-hydroxymethyl-2-methylpyrimidine => 4-Amino-2-methyl-5-(phosphooxymethyl)pyrimidine. ATP + 4-Amino-5-hydroxymethyl-2-methylpyrimidine <=> ADP + 4-Amino-2-methyl-5-(phosphooxymethyl)pyrimidine (R03471, EC 2.7.1.49). Catalysed by hydroxymethylpyrimidine/phosphomethylpyrimidine kinase: SD37_03675, SD37_03685.
3) 4-Amino-2-methyl-5-(phosphooxymethyl)pyrimidine => 4-Amino-5-hydroxymethyl-2-methylpyrimidine diphosphate. Reaction R04509 (SD37_03675, SD37_03685), as in step 7 of reaction sequence 1.
4) 4-Amino-5-hydroxymethyl-2-methylpyrimidine diphosphate + 4-Methyl-5-(2-phosphooxyethyl)thiazole => Thiamin monophosphate. 4-Amino-5-hydroxymethyl-2-methylpyrimidine diphosphate + 4-Methyl-5-(2-phosphooxyethyl)thiazole <=> Diphosphate + Thiamin monophosphate (R03223, EC 2.5.1.3). Catalysed by thiamine-phosphate pyrophosphorylase: SD37_03645.

[Further reactions]
- Thiamin monophosphate => Thiamine. Thiamin monophosphate + H2O <=> Thiamine + Orthophosphate (R02135, EC 3.1.3.1, 3.1.3.100). Catalysed by alkaline phosphatase: SD37_26960; ribosome biogenesis GTPase / thiamine phosphate phosphatase: SD37_06705.
- Thiamin diphosphate => Thiamin monophosphate. Thiamin diphosphate + H2O <=> Thiamin monophosphate + Orthophosphate (R00615, EC 3.6.1.-). Catalysed by ribosome biogenesis GTPase / thiamine phosphate phosphatase: SD37_06705.
- Thiamin diphosphate => Thiamin triphosphate. Thiamin diphosphate + ADP <=> Thiamin triphosphate + AMP (R11319, EC 2.7.4.3). Catalysed by adenylate kinase: SD37_37765.
- D-Glyceraldehyde 3-phosphate + Pyruvate => 1-Deoxy-D-xylulose 5-phosphate. Pyruvate + D-Glyceraldehyde 3-phosphate <=> 1-Deoxy-D-xylulose 5-phosphate + CO2 (R05636, EC 2.2.1.7). Catalysed by 1-deoxy-D-xylulose-5-phosphate synthase: SD37_14085.
- [Enzyme]-cysteine + L-Cysteine => [Enzyme]-S-sulfanylcysteine. [Enzyme]-cysteine + L-Cysteine <=> [Enzyme]-S-sulfanylcysteine + L-Alanine (R07460, EC 2.8.1.7). Catalysed by cysteine desulfurase: SD37_09000.

The pathway described above: Thiamine metabolism - Amycolatopsis orientalis
KEGG pathway aori00730
Class: Metabolism > Metabolism of cofactors and vitamins
